Hedgehog signaling pathway - fly - Bos mutus (wild yak)
KEGG pathway bom04341
Organism: Bos mutus (wild yak) (Eukaryotes > Animals > Mammals > Artiodactyla)
Projected from a reference pathway through KEGG orthologs, so not all of it need apply to this organism.
Class: Environmental Information Processing > Signal transduction

Interactions and regulation (reference wiring, genes placed by orthology):
- PTCH1 inhibits SMO.
- SMURF1/SMURF2 activates PTCH1.
- STK36 inhibits SUFU.
- GRK6/GRK5/GRK4 activates SMO by phosphorylation.
- PRKACB/PRKACA activates SMO by phosphorylation.
- CSNK1A1 group (CSNK1A1, CSNK1G2, CSNK1G3, CSNK1G1, CSNK1E, 102269709 [CSNK1A], 102283373 [CSNK1A], 102287257 [CSNK1A]) activates SMO by phosphorylation.

Genes:
- GSK3B (102275260): glycogen synthase kinase-3 beta isoform X1 [K03083; EC 2.7.11.26]
- SKP1 (102266347): S-phase kinase-associated protein 1 [K03094]
- CUL1 (102277514): cullin-1 [K03347]
- FBXW11 (102273208): F-box and WD repeat domain containing 11 [K03362]
- BTRC (102280912): beta-transducin repeat containing E3 ubiquitin protein ligase [K03362]
- RBX1 (102272719): E3 ubiquitin-protein ligase RBX1 isoform X3 [K03868; EC 2.3.2.32]
- CUL3 (102283209): cullin 3 [K03869]
- PRKACB (102269124): cAMP-dependent protein kinase catalytic subunit beta isoform X1 [K04345; EC 2.7.11.11]
- PRKACA (102281757): LOW QUALITY PROTEIN: cAMP-dependent protein kinase catalytic subunit alpha [K04345; EC 2.7.11.11]
- BMP4 (102266106): bone morphogenetic protein 4 [K04662]
- SMURF1 (102275250): SMAD specific E3 ubiquitin protein ligase 1 [K04678; EC 2.3.2.26]
- SMURF2 (102282402): SMAD specific E3 ubiquitin protein ligase 2 [K04678; EC 2.3.2.26]
- PTCH1 (102283867): patched 1 [K06225]
- SMO (102266883): protein smoothened isoform X1 [K06226]
- STK36 (102275192): serine/threonine kinase 36 [K06228; EC 2.7.11.1]
- SUFU (102271383): suppressor of fused [K06229]
- GRK6 (102271649): G protein-coupled receptor kinase 6 [K08291; EC 2.7.11.16]
- GRK5 (102272970): G protein-coupled receptor kinase 5 [K08291; EC 2.7.11.16]
- GRK4 (102283303): G protein-coupled receptor kinase 4 [K08291; EC 2.7.11.16]
- 102269709: casein kinase I isoform beta [K08957; EC 2.7.11.1]
- CSNK1A1 (102272853): casein kinase 1 alpha 1 [K08957; EC 2.7.11.1]
- 102283373: casein kinase I isoform beta [K08957; EC 2.7.11.1]
- 102287257: casein kinase I isoform alpha [K08957; EC 2.7.11.1]
- CSNK1G2 (102272244): casein kinase 1 gamma 2 [K08958; EC 2.7.11.1]
- CSNK1G3 (102276254): casein kinase 1 gamma 3 [K08958; EC 2.7.11.1]
- CSNK1G1 (102286654): casein kinase 1 gamma 1 [K08958; EC 2.7.11.1]
- CSNK1E (102286770): casein kinase I isoform epsilon [K08960; EC 2.7.11.1]
- EN2 (102269860): homeobox protein engrailed [K09319]
- EN1 (102274682): homeobox protein engrailed [K09319]
- SPOP (102269054): speckle-type POZ protein [K10523]
- SPOPL (102278705): speckle-type POZ protein [K10523]
- HHAT (102269599): protein-cysteine N-palmitoyltransferase HHAT [K24678; EC 2.3.1.-]
- DISP1 (102272975): protein dispatched 1 [K24680]
